Pyrroloquinoline quinone biosynthesis in Methyloprofundus sedimenti

Class: Cofactor biosynthesis. Proteins placed by automatic annotation (unreviewed entries).

Member: pyrroloquinoline-quinone synthase (EC 1.3.3.11). Genes: pqqC (AU255_18595, A0A1V8M0Y4)
  6-(2-amino-2-carboxyethyl)-7,8-dioxo-1,2,3,4,7,8-hexahydroquinoline-2,4-dicarboxylate + 3 O2 = pyrroloquinoline quinone + 2 H2O2 + 2 H2O + H(+) [RHEA:10692]
Member: PqqA peptide cyclase (EC 1.21.98.4). Genes: pqqE (AU255_18585, A0A1V8M0S2)
  [PQQ precursor protein] + S-adenosyl-L-methionine = E-Y cross-linked-[PQQ precursor protein] + 5'-deoxyadenosine + L-methionine + H(+) [RHEA:56836]
Other members. Genes: AU255_18590 (A0A1V8M0S6), pqqB (AU255_18600, A0A1V8M168)
